Regulon: Aqcoe3G332700 targets
Species: Aquilegia coerulea
Database: PlantRegMap
Method: promoter scan with the factor's binding motif, no further support

Genes with the motif in their promoter (363):
Aqcoe0015s0002, Aqcoe0278s0002, Aqcoe0345s0001, Aqcoe0508s0001, Aqcoe0680s0001, Aqcoe1330s0001, Aqcoe1G001200, Aqcoe1G001600, Aqcoe1G015300, Aqcoe1G035800, Aqcoe1G038900, Aqcoe1G040500, Aqcoe1G045000, Aqcoe1G053100, Aqcoe1G076600, Aqcoe1G081300, Aqcoe1G083200, Aqcoe1G093200, Aqcoe1G100000, Aqcoe1G100600, Aqcoe1G108100, Aqcoe1G110600, Aqcoe1G114200, Aqcoe1G126600, Aqcoe1G136700,
Aqcoe1G140900, Aqcoe1G143800, Aqcoe1G148000, Aqcoe1G148900, Aqcoe1G152100, Aqcoe1G157400, Aqcoe1G183400, Aqcoe1G199200, Aqcoe1G204900, Aqcoe1G207500, Aqcoe1G208100, Aqcoe1G209400, Aqcoe1G213100, Aqcoe1G216900, Aqcoe1G226700, Aqcoe1G229800, Aqcoe1G235700, Aqcoe1G255800, Aqcoe1G262000, Aqcoe1G266600, Aqcoe1G284000, Aqcoe1G284100, Aqcoe1G285400, Aqcoe1G318400, Aqcoe1G319000,
Aqcoe1G319100, Aqcoe1G323000, Aqcoe1G335600, Aqcoe1G336400, Aqcoe1G340700, Aqcoe1G366600, Aqcoe1G370500, Aqcoe1G387400, Aqcoe1G390400, Aqcoe1G393800, Aqcoe1G395800, Aqcoe1G395900, Aqcoe1G396300, Aqcoe1G405200, Aqcoe1G409700, Aqcoe1G413500, Aqcoe1G415700, Aqcoe1G424300, Aqcoe1G428500, Aqcoe1G435800, Aqcoe1G449600, Aqcoe1G452500, Aqcoe1G458500, Aqcoe1G464800, Aqcoe1G465100,
Aqcoe1G468300, Aqcoe1G500900, Aqcoe1G501100, Aqcoe1G501200, Aqcoe1G502400, Aqcoe2G039700, Aqcoe2G042100, Aqcoe2G057100, Aqcoe2G059200, Aqcoe2G092900, Aqcoe2G100700, Aqcoe2G108500, Aqcoe2G111500, Aqcoe2G131800, Aqcoe2G136000, Aqcoe2G136900, Aqcoe2G148800, Aqcoe2G157100, Aqcoe2G159200, Aqcoe2G210200, Aqcoe2G223000, Aqcoe2G235400, Aqcoe2G249300, Aqcoe2G252900, Aqcoe2G258200,
Aqcoe2G289300, Aqcoe2G291300, Aqcoe2G299400, Aqcoe2G325400, Aqcoe2G345700, Aqcoe2G347000, Aqcoe2G357200, Aqcoe2G368800, Aqcoe2G383200, Aqcoe2G384400, Aqcoe2G392000, Aqcoe2G392400, Aqcoe2G395000, Aqcoe2G405800, Aqcoe2G412600, Aqcoe2G423700, Aqcoe2G436200, Aqcoe3G002500, Aqcoe3G020100, Aqcoe3G024700, Aqcoe3G035400, Aqcoe3G037700, Aqcoe3G050300, Aqcoe3G054300, Aqcoe3G057400,
Aqcoe3G093600, Aqcoe3G100300, Aqcoe3G112800, Aqcoe3G123400, Aqcoe3G123500, Aqcoe3G125600, Aqcoe3G127600, Aqcoe3G132800, Aqcoe3G137200, Aqcoe3G150800, Aqcoe3G175000, Aqcoe3G182200, Aqcoe3G182900, Aqcoe3G189600, Aqcoe3G190400, Aqcoe3G196300, Aqcoe3G197300, Aqcoe3G221100, Aqcoe3G224600, Aqcoe3G226900, Aqcoe3G227100, Aqcoe3G233000, Aqcoe3G234500, Aqcoe3G257800, Aqcoe3G257900,
Aqcoe3G281400, Aqcoe3G307800, Aqcoe3G313100, Aqcoe3G318800, Aqcoe3G320800, Aqcoe3G324900, Aqcoe3G325300, Aqcoe3G327500, Aqcoe3G357200, Aqcoe3G364100, Aqcoe3G414800, Aqcoe3G415800, Aqcoe3G444000, Aqcoe4G007000, Aqcoe4G018800, Aqcoe4G023900, Aqcoe4G029600, Aqcoe4G032400, Aqcoe4G049500, Aqcoe4G084700, Aqcoe4G107300, Aqcoe4G110000, Aqcoe4G112500, Aqcoe4G117100, Aqcoe4G128200,
Aqcoe4G156800, Aqcoe4G185100, Aqcoe4G189400, Aqcoe4G192700, Aqcoe4G203200, Aqcoe4G203400, Aqcoe4G215800, Aqcoe4G243400, Aqcoe4G248000, Aqcoe4G255100, Aqcoe4G260500, Aqcoe4G273100, Aqcoe4G286700, Aqcoe4G294800, Aqcoe4G311400, Aqcoe5G010800, Aqcoe5G026900, Aqcoe5G045000, Aqcoe5G050500, Aqcoe5G052600, Aqcoe5G070500, Aqcoe5G073700, Aqcoe5G084200, Aqcoe5G087000, Aqcoe5G093200,
Aqcoe5G115400, Aqcoe5G116000, Aqcoe5G121200, Aqcoe5G135000, Aqcoe5G147900, Aqcoe5G150800, Aqcoe5G173600, Aqcoe5G180300, Aqcoe5G181700, Aqcoe5G190100, Aqcoe5G193900, Aqcoe5G204100, Aqcoe5G205500, Aqcoe5G214200, Aqcoe5G215700, Aqcoe5G220900, Aqcoe5G232900, Aqcoe5G234700, Aqcoe5G238500, Aqcoe5G242900, Aqcoe5G250000, Aqcoe5G253600, Aqcoe5G267200, Aqcoe5G285100, Aqcoe5G285600,
Aqcoe5G286500, Aqcoe5G287500, Aqcoe5G307100, Aqcoe5G308400, Aqcoe5G319300, Aqcoe5G328700, Aqcoe5G337500, Aqcoe5G339700, Aqcoe5G356900, Aqcoe5G373000, Aqcoe5G375000, Aqcoe5G393200, Aqcoe5G398100, Aqcoe5G403100, Aqcoe5G408300, Aqcoe5G421400, Aqcoe5G423600, Aqcoe5G427300, Aqcoe5G431900, Aqcoe5G432700, Aqcoe5G434700, Aqcoe5G437300, Aqcoe5G453300, Aqcoe5G457700, Aqcoe5G466500,
Aqcoe5G469800, Aqcoe5G471300, Aqcoe6G005500, Aqcoe6G009200, Aqcoe6G009900, Aqcoe6G020200, Aqcoe6G020600, Aqcoe6G045500, Aqcoe6G047000, Aqcoe6G051400, Aqcoe6G056100, Aqcoe6G056500, Aqcoe6G058200, Aqcoe6G064500, Aqcoe6G071400, Aqcoe6G074000, Aqcoe6G076500, Aqcoe6G091400, Aqcoe6G096200, Aqcoe6G102200, Aqcoe6G103400, Aqcoe6G103500, Aqcoe6G105900, Aqcoe6G106600, Aqcoe6G106700,
Aqcoe6G111800, Aqcoe6G113800, Aqcoe6G121700, Aqcoe6G125600, Aqcoe6G151600, Aqcoe6G152100, Aqcoe6G159300, Aqcoe6G166400, Aqcoe6G166900, Aqcoe6G183000, Aqcoe6G183100, Aqcoe6G183200, Aqcoe6G183500, Aqcoe6G186000, Aqcoe6G191700, Aqcoe6G194200, Aqcoe6G196100, Aqcoe6G196500, Aqcoe6G199100, Aqcoe6G226400, Aqcoe6G236000, Aqcoe6G250000, Aqcoe6G255500, Aqcoe6G271100, Aqcoe6G273100,
Aqcoe6G276200, Aqcoe6G281300, Aqcoe6G289300, Aqcoe6G295400, Aqcoe6G298000, Aqcoe6G306500, Aqcoe6G313000, Aqcoe6G314200, Aqcoe6G327600, Aqcoe7G008500, Aqcoe7G011400, Aqcoe7G013100, Aqcoe7G017800, Aqcoe7G047400, Aqcoe7G050400, Aqcoe7G066500, Aqcoe7G067400, Aqcoe7G085300, Aqcoe7G090900, Aqcoe7G093300, Aqcoe7G096900, Aqcoe7G112800, Aqcoe7G130900, Aqcoe7G136600, Aqcoe7G136800,
Aqcoe7G141800, Aqcoe7G146700, Aqcoe7G158400, Aqcoe7G162500, Aqcoe7G164800, Aqcoe7G165200, Aqcoe7G168300, Aqcoe7G176000, Aqcoe7G181700, Aqcoe7G185600, Aqcoe7G191100, Aqcoe7G211400, Aqcoe7G215000, Aqcoe7G239900, Aqcoe7G244400, Aqcoe7G244800, Aqcoe7G250900, Aqcoe7G282100, Aqcoe7G301500, Aqcoe7G313300, Aqcoe7G324000, Aqcoe7G328700, Aqcoe7G329100, Aqcoe7G329300, Aqcoe7G331300,
Aqcoe7G331900, Aqcoe7G337400, Aqcoe7G370400, Aqcoe7G380200, Aqcoe7G381500, Aqcoe7G389400, Aqcoe7G391800, Aqcoe7G395400, Aqcoe7G397000, Aqcoe7G399600, Aqcoe7G414500, Aqcoe7G437600, Aqcoe7G439900
